One subsystem of 67829.4 (emmamglass/ProbioticsAndWomensHealth), a genome-scale metabolic model of Citrobacter murliniae: 17 reactions and 12 genes.
The model file names no subsystems; reactions are grouped by the subsystem or pathway that their identifiers have in BiGG, VMH, KEGG or MetaCyc, so a group may be only a fragment of its pathway.
Identifiers like cfq:C2U38_19300 are KEGG genes, often of other species, which seem to stand in for this genome's matching genes.

- L-3-Amino-isobutyrate + 2-Oxoglutarate <-> 3-Oxo-2-methylpropanoate + L-Glutamate in the cytosol. L-3-Amino-isobutanoate:2-oxoglutarate aminotransferase (EC 2.6.1.22), encoded by cfq:C2U38_19300.
- 2-Oxoglutarate + L-Valine <-> L-Glutamate + 3-Methyl-2-oxobutanoate in the cytosol. Valine Transaminase (EC 2.6.1.42, 2.6.1.6), encoded by cif:AL515_01535.
- L-Isoleucine + 2-Oxoglutarate <-> L-Glutamate + 3MOP in the cytosol. Isoleucine Transaminase (EC 2.6.1.42), encoded by cif:AL515_01535.
- L-Leucine + 2-Oxoglutarate <-> L-Glutamate + 4MOP in the cytosol. BRANCHED-CHAINAMINOTRANSFERLEU-RXN (EC 2.6.1.42, 2.6.1.6, 2.6.1.67), encoded by cif:AL515_01535.
- 4MOP + TPP + H+ <-> 3-Methyl-1-hydroxybutyl-TPP + CO2 in the cytosol. 3-methyl-2-oxobutanoate dehydrogenase, 4-Methyl-2-oxopentanoate transforming (EC 1.2.4.4), encoded by sta:STHERM_c19760.
- TPP + H+ + 3MOP <-> 2-Methyl-1-hydroxybutyl-TPP + CO2 in the cytosol. 3-methyl-2-oxobutanoate dehydrogenase, 3-Methyl-2-oxopentanoate transforming (EC 1.2.4.4), encoded by sta:STHERM_c19760.
- TPP + H+ + 3-Methyl-2-oxobutanoate <-> CO2 + 2-Methyl-1-hydroxypropyl-TPP in the cytosol. 3-methyl-2-oxobutanoate dehydrogenase (EC 1.2.4.4), encoded by sta:STHERM_c19760.
- 2-Methyl-1-hydroxypropyl-TPP + Lipoamide <-> TPP + S-(2-Methylpropionyl)-dihydrolipoamide in the cytosol. 3-methyl-2-oxobutanoate dehydrogenase, 2-Methyl-1-hydroxypropyl-ThPP transforming (EC 1.2.4.4), encoded by sta:STHERM_c19760.
- H2O + NAD + 3-Oxo-2-methylpropanoate <-> Methylmalonate + NADH + 2 H+ in the cytosol. (S)-Methylmalonate semialdehyde:NAD+ oxidoreductase (EC 1.2.1.3), encoded by sld:T261_0279.
- 2-methyl-3-hydroxy-butyryl-CoA + NAD <-> NADH + H+ + 2-Methylacetoacetyl-CoA in the cytosol. (2S,3S)-3-hydroxy-2-methylbutanoyl-CoA:NAD+ oxidoreductase (EC 1.1.1.178, 1.1.1.35), encoded by cwe:CO701_21545 or cif:AL515_16130.
- 2-Methylacetoacetyl-CoA + CoA <-> Propionyl-CoA + Acetyl-CoA in the cytosol. Acetyl-Coa C-Acyltransferase (EC 2.3.1.16, 2.3.1.9), encoded by cfd:CFNIH1_23225 or cpot:FOB25_10785.
- Methacrylyl-CoA + H2O <-> (S)-3-Hydroxyisobutyryl-CoA in the cytosol. (S)-3-Hydroxyisobutyryl-CoA hydro-lyase (EC 4.2.1.17), encoded by cwe:CO701_21545 or dex:HWD60_13890 or cif:AL515_16130.
- (2R)-3-hydroxy-2-methylpropanoate + NAD <-> (2S)-2-methyl-3-oxopropanoate + NADH + H+ in the cytosol. 3-Hydroxy-2-methylpropanoate:NAD+ oxidoreductase (EC 1.1.1.31, 1.1.1.35), encoded by cwe:CO701_21545 or cif:AL515_16130.
- 2-methyl-3-hydroxy-butyryl-CoA <-> Tiglyl-CoA + H2O in the cytosol. Unsaturated Acyl-Coa Hydratase (EC 4.2.1.17), encoded by cwe:CO701_21545 or dex:HWD60_13890 or cif:AL515_16130.
- Isovaleryl-CoA + FAD <-> FADH2 + Dimethylacryloyl-CoA in the cytosol. Isovaleryl-Coa Dehydrogenase (EC 1.3.8.4, 1.3.99.10, 1.3.99.3), encoded by src:M271_48980 or msa:Mycsm_04532.
- H2O + Dimethylacryloyl-CoA <-> 3-Hydroxyisovaleryl-CoA in the cytosol. Enoyl-Coa Hydratase, 3-Hydroxyisovaleryl-Coa Forming (EC 4.2.1.17), encoded by cwe:CO701_21545 or dex:HWD60_13890 or cif:AL515_16130.
- L-methylmalonyl-CoA <-> Succinyl-CoA in the cytosol. (R)-Methylmalonyl-Coa Coa-Carbonylmutase (EC 5.4.99.2), encoded by cfq:C2U38_20755.

Subsystem: Valine, leucine and isoleucine degradation